Valine, leucine and isoleucine degradation in Leeuwenhoekiella marinoflava DSM 3653
Subsystem of EMBL GEMs Leeuwenhoekiella marinoflava DSM 3653, a genome-scale metabolic model of Leeuwenhoekiella marinoflava DSM 3653. It holds 5 reactions and 2 genes.
The model file names no subsystems; reactions are grouped by the subsystem or pathway that their identifiers have in BiGG, VMH, KEGG or MetaCyc, so a group may be only a fragment of its pathway.

1. 3-hydroxyacyl-CoA dehydratase (3-hydroxyisobutyryl-CoA) (mitochondria) (ECOAH12), EC 4.2.1.17
   H2O + 2-Methylprop-2-enoyl-CoA => (S)-3-Hydroxyisobutyryl-CoA  (cytosol)

2. 2 Methylprop 2 enoyl CoA  2 Methylbut 2 enoyl CoA (ECOAH9ir), EC 4.2.1.17
   H2O + Trans-2-Methylbut-2-enoyl-CoA <=> (S)-3-Hydroxy-2-methylbutyryl-CoA  (cytosol)

3. 3 hydroxyacyl CoA dehydrogenase  2 Methylacetoacetyl CoA (HACD9), EC 1.1.1.35
   NAD+ + (S)-3-Hydroxy-2-methylbutyryl-CoA <=> H+ + NADH + 2-Methyl-3-acetoacetyl-CoA  (cytosol)
   Genes: WP_073100446.1

4. 2-Methylacetyl-CoA thiolase (MACCOAT), EC 2.3.1.9
   CoA + 2-Methyl-3-acetoacetyl-CoA => Acetyl-CoA + Propanoyl-CoA  (cytosol)
   Genes: WP_073100445.1

5. 2-oxoisovalerate dehydrogenase (acylating; 3-methyl-2-oxopentanoate) (OIVD3), EC 1.2.1.25
   (S)-3-Methyl-2-oxopentanoate + CoA + NAD+ => CO2 + NADH + 2-Methylbutanoyl-CoA  (cytosol)